Organism: Phytoactinopolyspora halotolerans. Proteins placed by automatic annotation (unreviewed entries).

Sub-pathway: isopentenyl diphosphate from 1-deoxy-D-xylulose 5-phosphate
Step 1 of 6: 1-deoxy-D-xylulose-5-phosphate reductoisomerase (EC 1.1.1.267). Genes: dxr (G1H10_07510, A0A6L9S3K4)
  2-C-methyl-D-erythritol 4-phosphate + NADP(+) = 1-deoxy-D-xylulose 5-phosphate + NADPH + H(+) [RHEA:13717]
Step 2 of 6: 2-C-methyl-D-erythritol 4-phosphate cytidylyltransferase (EC 2.7.7.60). Genes: ispD (G1H10_01810, A0A6L9S2Y0)
  2-C-methyl-D-erythritol 4-phosphate + CTP + H(+) = 4-CDP-2-C-methyl-D-erythritol + diphosphate [RHEA:13429]
Step 3 of 6: 4-(cytidine 5'-diphospho)-2-C-methyl-D-erythritol kinase (EC 2.7.1.148). Genes: ispE (G1H10_04970, A0A6L9S4F0)
  4-CDP-2-C-methyl-D-erythritol + ATP = 4-CDP-2-C-methyl-D-erythritol 2-phosphate + ADP + H(+) [RHEA:18437]
Step 4 of 6: 2-C-methyl-D-erythritol 2,4-cyclodiphosphate synthase (EC 4.6.1.12). Genes: ispF (G1H10_01815, A0A6L9S1G7)
  4-CDP-2-C-methyl-D-erythritol 2-phosphate = 2-C-methyl-D-erythritol 2,4-cyclic diphosphate + CMP [RHEA:23864]
Step 5 of 6: (E)-4-hydroxy-3-methylbut-2-enyl-diphosphate synthase (flavodoxin) (EC 1.17.7.3). Genes: ispG (G1H10_07520, A0A6L9S4S4)
  (2E)-4-hydroxy-3-methylbut-2-enyl diphosphate + oxidized [flavodoxin] + H2O + 2 H(+) = 2-C-methyl-D-erythritol 2,4-cyclic diphosphate + reduced [flavodoxin] [RHEA:43604]
Step 6 of 6: 4-hydroxy-3-methylbut-2-enyl diphosphate reductase (EC 1.17.7.4). Genes: ispH (G1H10_06580, A0A6L9S774)
  dimethylallyl diphosphate + 2 oxidized [2Fe-2S]-[ferredoxin] + H2O = (2E)-4-hydroxy-3-methylbut-2-enyl diphosphate + 2 reduced [2Fe-2S]-[ferredoxin] + 2 H(+) [RHEA:24825]
  isopentenyl diphosphate + 2 oxidized [2Fe-2S]-[ferredoxin] + H2O = (2E)-4-hydroxy-3-methylbut-2-enyl diphosphate + 2 reduced [2Fe-2S]-[ferredoxin] + 2 H(+) [RHEA:24488]

Pathway: isopentenyl diphosphate biosynthesis via DXP pathway (isoprenoid biosynthesis) in Phytoactinopolyspora halotolerans.
